FMN biosynthesis in Laccaria bicolor S238N-H82

Class: Cofactor biosynthesis. Proteins placed by automatic annotation (unreviewed entries).

Other members. Genes: LACBIDRAFT_244860 (B0CUV4), LACBIDRAFT_297810 (B0DAY3)
